Organism: Chitinophaga arvensicola. Proteins placed by automatic annotation (unreviewed entries).

Sub-pathway: 2-amino-4-hydroxy-6-hydroxymethyl-7,8-dihydropteridine diphosphate from 7,8-dihydroneopterin triphosphate
Step 3 of 4: dihydroneopterin aldolase (EC 4.1.2.25). Genes: SAMN04488122_5584 (A0A1I0SAR5)
  7,8-dihydroneopterin = 6-hydroxymethyl-7,8-dihydropterin + glycolaldehyde [RHEA:10540]

Sub-pathway: 5,6,7,8-tetrahydrofolate from 7,8-dihydrofolate
Step 1 of 1: dihydrofolate reductase (EC 1.5.1.3). Genes: SAMN04488122_2275 (A0A1I0R4X2)
  (6S)-5,6,7,8-tetrahydrofolate + NADP(+) = 7,8-dihydrofolate + NADPH + H(+) [RHEA:15009]

Not placed at a step:
Other members. Genes: SAMN04488122_2638 (A0A1I0RCP1)

Pathway: tetrahydrofolate biosynthesis (cofactor biosynthesis) in Chitinophaga arvensicola.
